One subsystem of Corynebacterium-Pseudopelargi (paromita98/RECONSTRUCTION-OF-GENOME-SCALE-METABOLIC-MODEL), a genome-scale metabolic model of Corynebacterium pseudopelargi: 3 reactions and 5 genes.

reaction | equation | compartment | EC | gene rule | PMID
3-oxoadipate:NAD+ oxidoreductase | H+ + NADH + Maleylacetate -> NAD + 3-Oxoadipate | cytosol | 1.3.1.32 | NZ_CP033898_1_149872_148388 or NZ_CP033898_1_1668525_1667101 or NZ_CP033898_1_1733882_1732407 or NZ_CP033898_1_1740717_1742171 or NZ_CP033898_1_743720_742254 | -
3-oxoadipate:NADP+ oxidoreductase | H+ + NADPH + Maleylacetate -> NADP + 3-Oxoadipate | cytosol | 1.3.1.32 | NZ_CP033898_1_149872_148388 or NZ_CP033898_1_1668525_1667101 or NZ_CP033898_1_1733882_1732407 or NZ_CP033898_1_1740717_1742171 or NZ_CP033898_1_743720_742254 | -
maleylacetate reductase | H+ + NADH + 5-Methylmaleylacetate -> NAD + 2-Methyl-3-oxoadipate | cytosol | 1.3.1.32 | NZ_CP033898_1_149872_148388 or NZ_CP033898_1_1668525_1667101 or NZ_CP033898_1_1733882_1732407 or NZ_CP033898_1_1740717_1742171 or NZ_CP033898_1_743720_742254 | -

Genes: NZ_CP033898_1_149872_148388, NZ_CP033898_1_1668525_1667101, NZ_CP033898_1_1733882_1732407, NZ_CP033898_1_1740717_1742171, NZ_CP033898_1_743720_742254

Subsystem: pinoresinol degradation